Pathway: DNA replication - Corynebacterium rhinophilum
KEGG pathway crhn03030
Organism: Corynebacterium rhinophilum (Prokaryotes > Bacteria > Actinomycetota > Corynebacterium)
The steps and any description are KEGG's general ones. This genome's genes are matched to them by orthology.
Only part of this genome's gene assignments is listed here.
Class: Genetic Information Processing > Replication and repair

[Genes]
  ligA (QP973_005505): DNA ligase (NAD+) [K01972; EC 6.5.1.2]
  dnaB (QP973_011910): replicative DNA helicase [K02314; EC 5.6.2.3]
  dnaG (QP973_009000): DNA primase [K02316; EC 2.7.7.101]
  polA (QP973_005855): DNA polymerase I [K02335; EC 2.7.7.7]
  dnaE (QP973_008200): DNA polymerase III subunit alpha [K02337; EC 2.7.7.7]
  dnaN (QP973_000010): DNA polymerase III subunit beta [K02338; EC 2.7.7.7]
